A KEGG organism pathway
Organism: Pseudoduganella flava (Prokaryotes > Bacteria > Betaproteobacteria > Pseudoduganella)
The steps and any description are KEGG's general ones. This genome's genes are matched to them by orthology.

## Genes
- GO485_02695: DUF4982 domain-containing protein [K01190; EC 3.2.1.23]
- GO485_02840: DUF4982 domain-containing protein [K01190; EC 3.2.1.23]
- GO485_28645: DUF4982 domain-containing protein [K01190; EC 3.2.1.23]
- GO485_28695: glycoside hydrolase [K01190; EC 3.2.1.23]
- GO485_02705: glycoside hydrolase family 95 protein [K15923; EC 3.2.1.51]
- GO485_05775: glycoside hydrolase family 95 protein [K15923; EC 3.2.1.51]
- GO485_13675: glycosyl hydrolase [K01201; EC 3.2.1.45]

This pathway is Other glycan degradation - Pseudoduganella flava.
KEGG pathway mfla00511
Class: Metabolism > Glycan biosynthesis and metabolism
